Organism: Pseudomonas karstica. Proteins placed by automatic annotation (unreviewed entries).

Sub-pathway: agmatine from L-arginine
Step 1 of 1: arginine decarboxylase (EC 4.1.1.19). Genes: speA (GIR22_19790, A0A7X2RY17)
  L-arginine + H(+) = agmatine + CO2 [RHEA:17641]

Pathway: agmatine biosynthesis (amine and polyamine biosynthesis) in Pseudomonas karstica.
